Organism: Calamus simplicifolius
Source: MapMan bin assignment (PLAZA 5.0)

Transporter (8):
CALSI_Maker00000156, CALSI_Maker00008291, CALSI_Maker00008317, CALSI_Maker00011253, CALSI_Maker00012529, CALSI_Maker00019541, CALSI_Maker00034760, CALSI_Maker00039876

Chaperone (5):
CALSI_Maker00001711, CALSI_Maker00008310, CALSI_Maker00013649, CALSI_Maker00043218, CALSI_Maker00043223

MapMan bin: Nutrient uptake > metal homeostasis > copper > uptake transport
Identifier: 25.4.3.2
Parent bin: Nutrient uptake > metal homeostasis > copper
Child terms with annotated genes: Nutrient uptake > metal homeostasis > copper > uptake transport > copper transporter (COPT) (8); Nutrient uptake > metal homeostasis > copper > uptake transport > copper chaperone (CCH) (5)
